A KEGG organism pathway
Organism: Monomorium pharaonis (pharaoh ant) (Eukaryotes > Animals > Insects > Hymenoptera)
Derived from the reference map by orthology, which does not show that the pathway is active here.

Genes
  105828509: polyubiquitin-A [K08770]
  Ubi-p63E (105829042): polyubiquitin-A [K08770]
  105836057: ubiquitin-60S ribosomal protein L40 [K02927]
  RpL40 (118644170): ubiquitin-60S ribosomal protein L40 [K02927]
  RpS27A (105831421): ubiquitin-40S ribosomal protein S27a [K02977]
  Uba1 (105830296): ubiquitin-like modifier-activating enzyme 1 [K03178; EC 6.2.1.45]
  Aos1 (105838543): SUMO-activating enzyme subunit 1 [K10684; EC 6.2.1.45]
  Uba2 (105837026): SUMO-activating enzyme subunit 2 [K10685; EC 6.2.1.45]
  Uba3 (105830846): NEDD8-activating enzyme E1 catalytic subunit isoform X1 [K10686; EC 6.2.1.64]
  Ubc6 (105836765): ubiquitin-conjugating enzyme E2-17 kDa isoform X1 [K10573; EC 2.3.2.23]
  vih (105828839): ubiquitin-conjugating enzyme E2 C isoform X1 [K06688; EC 2.3.2.23]
  eff (105831701): ubiquitin-conjugating enzyme E2-17 kDa [K06689; EC 2.3.2.23]
  Ubc2 (105837162): ubiquitin-conjugating enzyme E2-24 kDa [K20217; EC 2.3.2.23]
  105837126: NEDD8-conjugating enzyme UBE2F [K10687; EC 2.3.2.34]
  Ube2g1 (105832674): ubiquitin-conjugating enzyme E2 G1 [K10575; EC 2.3.2.23]
  Ubc7 (105832711): ubiquitin-conjugating enzyme E2 G2 [K04555; EC 2.3.2.23]
  UbcE2H (105835202): ubiquitin-conjugating enzyme E2 H isoform X1 [K10576; EC 2.3.2.23]
  lwr (105838574): SUMO-conjugating enzyme UBC9-B [K10577]
  105831707: ubiquitin-conjugating enzyme E2 J1 [K10578; EC 2.3.2.23]
  105836724: ubiquitin-conjugating enzyme E2 J2 [K04554; EC 2.3.2.23]
  Ubc4 (105830501): ubiquitin-conjugating enzyme E2-22 kDa isoform X3 [K04649; EC 2.3.2.23]
  Ubc10 (105832916): ubiquitin-conjugating enzyme E2 L3 isoform X2 [K04552; EC 2.3.2.23]
  UbcE2M (105833315): NEDD8-conjugating enzyme Ubc12 [K10579; EC 2.3.2.34]
  105831731: ubiquitin-conjugating enzyme E2 N [K10580; EC 2.3.2.23]
  105831169: (E3-independent) E2 ubiquitin-conjugating enzyme isoform X1 [K10581; EC 2.3.2.24]
  105830053: ubiquitin-conjugating enzyme E2Q-like protein CG4502 [K10582; EC 2.3.2.23]
  105831925: ubiquitin-conjugating enzyme E2 Q2 isoform X1 [K10582; EC 2.3.2.23]
  105828785: ubiquitin-conjugating enzyme E2 R2 [K02207; EC 2.3.2.23]
  105834846: ubiquitin-conjugating enzyme E2 S [K10583; EC 2.3.2.23]
  105834299: ubiquitin-conjugating enzyme E2 W [K10688; EC 2.3.2.23, 2.3.2.25]
  Bruce (105838886): baculoviral IAP repeat-containing protein 6 isoform X1 [K10586; EC 2.3.2.23]
  Ube3a (105835114): ubiquitin-protein ligase E3A isoform X1 [K10587; EC 2.3.2.26]
  105828643: ubiquitin-protein ligase E3B [K10588; EC 2.3.2.26]
  105841099: ubiquitin-protein ligase E3C [K10589; EC 2.3.2.26]
  Smurf (105836029): E3 ubiquitin-protein ligase SMURF2 [K04678; EC 2.3.2.26]
  Su(dx) (105834703): E3 ubiquitin-protein ligase Su(dx) isoform X1 [K05633; EC 2.3.2.26]
  ctrip (105836689): E3 ubiquitin-protein ligase TRIP12 isoform X1 [K10590; EC 2.3.2.26]
  Nedd4 (105830323): E3 ubiquitin-protein ligase Nedd-4 isoform X1 [K10591; EC 2.3.2.26]
  HUWE1 (105828730): E3 ubiquitin-protein ligase HUWE1 isoform X1 [K10592; EC 2.3.2.26]
  hyd (105832425): E3 ubiquitin-protein ligase UBR5 isoform X1 [K10593; EC 2.3.2.26]
  HERC2 (105835132): E3 ubiquitin-protein ligase HERC2 [K10595; EC 2.3.2.26]
  Herc4 (105831905): probable E3 ubiquitin-protein ligase HERC4 isoform X1 [K10615; EC 2.3.2.26]
  Ube4A (105832713): ubiquitin conjugation factor E4 A [K10596; EC 2.3.2.27]
  Ube4B (105830378): ubiquitin conjugation factor E4 B [K10597; EC 2.3.2.27]
  STUB1 (105835172): E3 ubiquitin-protein ligase CHIP [K09561; EC 2.3.2.27]
  105835950: RING-type E3 ubiquitin-protein ligase PPIL2 [K10598; EC 5.2.1.8]
  Prp19 (105831373): pre-mRNA-processing factor 19 [K10599; EC 2.3.2.27]
  105840751: RING finger protein 37 [K10600; EC 2.3.2.27]
  Cbl (105830964): E3 ubiquitin-protein ligase CBL-B isoform X1 [K04707; EC 2.3.2.27]
  park (105828522): E3 ubiquitin-protein ligase parkin isoform X1 [K04556; EC 2.3.2.31]
  105832223: E3 ubiquitin-protein ligase SIAH1 [K04506; EC 2.3.2.27]
  Rchy1 (105830617): RING finger and CHY zinc finger domain-containing protein 1 [K10144; EC 2.3.2.27]
  Diap2 (105829200): putative inhibitor of apoptosis [K16060]
  105829664: death-associated inhibitor of apoptosis 1 [K16061]
  105830347: death-associated inhibitor of apoptosis 1 [K16061]
  105830475: putative inhibitor of apoptosis [K16061]
  sip3 (105828973): E3 ubiquitin-protein ligase synoviolin A [K10601; EC 2.3.2.27]
  105831361: uncharacterized protein LOC105831361 [K10605; EC 2.3.2.27]
  Fancl (105832234): uncharacterized protein LOC105832234 [K10606; EC 2.3.2.27]
  105839299: uncharacterized protein LOC105839299 [K10608; EC 2.3.2.27]
  Roc1a (105839647): RING-box protein 1A [K03868; EC 2.3.2.32]
  Cul1 (105832989): cullin-1 [K03347]
  SkpA (105833585): S-phase kinase-associated protein 1 [K03094]
  slmb (105835128): beta-TrCP [K03362]
  Skp2 (105830728): S-phase kinase-associated protein 2 isoform X1 [K03875]
  ago (105837130): F-box/WD repeat-containing protein 7 isoform X1 [K10260]
  Cul2 (105831150): cullin-2 [K03870]
  EloC (105840262): elongin-C isoform X1 [K03872]
  105831381: elongin-B [K03873]
  EloB (105831715): elongin-B [K03873]
  105837273: von Hippel-Lindau tumor suppressor homolog [K03871]
  Cul3 (105839446): cullin-3 isoform X3 [K03869]
  Keap1 (105834444): kelch-like ECH-associated protein 1B [K10456]
  RhoBTB (105835517): rho-related BTB domain-containing protein 1 isoform X4 [K07868]
  118644047: LOW QUALITY PROTEIN: rho-related BTB domain-containing protein 1-like [K07868]
  Cul4 (105840557): cullin-4A [K10609]
  pic (105832113): DNA damage-binding protein 1 [K10610]
  abo (105831569): DET1 homolog [K10571]
  Roc2 (105828970): RING-box protein 2 [K10611]
  Cul5 (105828327): cullin-5 [K10612]
  morula (105829347): anaphase-promoting complex subunit 2 isoform X1 [K03349]
  105829310: protein cortex [K03363]
  fzy (105838827): cell division cycle protein 20 homolog isoform X1 [K03363]
  fzr (105836948): fizzy-related protein homolog [K03364]
  shtd (105836251): anaphase-promoting complex subunit 1 isoform X1 [K03348]
  Cdc27 (105833928): cell division cycle protein 27 homolog [K03350]
  105835381: cell division cycle protein 27 homolog isoform X1 [K03350]
  APC4 (105828416): anaphase-promoting complex subunit 4 [K03351]
  ida (105840214): anaphase-promoting complex subunit 5 [K03352]
  105830580: cell division cycle protein 16 homolog [K03353]
  APC7 (105830892): anaphase-promoting complex subunit 7-like [K03354]
  Cdc23 (105838835): cell division cycle protein 23 homolog [K03355]
  APC10 (105834629): anaphase-promoting complex subunit 10 [K03357]
  105828409: anaphase-promoting complex subunit CDC26-like [K03359]
  105836577: uncharacterized protein LOC105836577 isoform X1 [K12456]
  105837770: anaphase-promoting complex subunit 15 [K25228]

Name of this pathway: Ubiquitin mediated proteolysis - Monomorium pharaonis (pharaoh ant)
KEGG pathway mpha04120
Class: Genetic Information Processing > Folding, sorting and degradation
